CDP-diacylglycerol biosynthesis in Fibroporia radiculosa

Class: Phospholipid metabolism. Proteins placed by automatic annotation (unreviewed entries).

Sub-pathway: CDP-diacylglycerol from sn-glycerol 3-phosphate
Step 3 of 3: phosphatidate cytidylyltransferase (EC 2.7.7.41). Genes: FIBRA_00691 (J4G0J8)
  a 1,2-diacyl-sn-glycero-3-phosphate + CTP + H(+) = a CDP-1,2-diacyl-sn-glycerol + diphosphate [RHEA:16229]

Not placed at a step:
Other members. Genes: FIBRA_02684 (J4HVB6)
